# Lipid metabolism > lipid degradation > sphingolipid degradation > ceramidase activities

Organism: Glycine max
Source: MapMan bin assignment (PLAZA 5.0)

Lipid metabolism > lipid degradation > sphingolipid degradation > ceramidase activities > neutral ceramidase (NCER) (5):
LOC100793262, LOC100788589, LOC100781840, LOC100810626, LOC100802481

Lipid metabolism > lipid degradation > sphingolipid degradation > ceramidase activities > alkaline ceramidase (ACER) (3):
LOC100787107 LOC100787881 LOC100814435

Lipid metabolism > lipid degradation > sphingolipid degradation > ceramidase activities > alkaline ceramidase (TOD1) (4):
- Glyma.08G085151
- Glyma.13G218151
- LOC100792354 (probable hexosyltransferase MUCI70)
- LOC100809755 (probable hexosyltransferase MUCI70)

Identifier: 5.7.5.2
Parent bin: Lipid metabolism > lipid degradation > sphingolipid degradation
Child terms with annotated genes: Lipid metabolism > lipid degradation > sphingolipid degradation > ceramidase activities > neutral ceramidase (NCER) (5); Lipid metabolism > lipid degradation > sphingolipid degradation > ceramidase activities > alkaline ceramidase (ACER) (3); Lipid metabolism > lipid degradation > sphingolipid degradation > ceramidase activities > alkaline ceramidase (TOD1) (4)
